A KEGG organism pathway
Organism: Gorilla gorilla gorilla (western lowland gorilla) (Eukaryotes > Animals > Mammals > Primates)
Derived from the reference map by orthology, which does not show that the pathway is active here.

## Interactions and regulation (reference wiring, genes placed by orthology)
ABL1/BCR activates GRB2 and STAT5A/STAT5B.
ABL1/BCR activates the complex of CRKL/CRK + CBL and SHC1 group (SHC1, SHC2, SHC3, SHC4) by phosphorylation.
ABL1/BCR acts indirectly on MYC.
The complex of CRKL/CRK + CBL activates PIK3CA group (PIK3CA, PIK3CD, PIK3CB, PIK3R3, PIK3R1, PIK3R2).
PIK3CA group is linked to AKT2/AKT3/AKT1 via Phosphatidylinositol-3,4,5-trisphosphate.
AKT2/AKT3/AKT1 activates CHUK group (CHUK, IKBKB, IKBKG, 115932121 [IKBKG]) and MDM2 by phosphorylation.
AKT2/AKT3/AKT1 inhibits BAD and CDKN1B by phosphorylation.
BAD inhibits BCL2L1.
CHUK group phosphorylates NFKBIA.
MDM2 inhibits TP53.
GRB2 activates GAB2 and SOS1/SOS2.
GAB2 activates PIK3CA group and PTPN11.
SOS1/SOS2 activates HRAS/KRAS/NRAS.
HRAS/KRAS/NRAS activates BRAF/RAF1/ARAF.
BRAF/RAF1/ARAF activates MAP2K1/MAP2K2 by phosphorylation.
MAP2K1/MAP2K2 activates MAPK3/MAPK1 by phosphorylation.
STAT5A/STAT5B induces expression of BCL2L1.
NFKB1/RELA dissociates from NFKBIA.
CDKN2A has lost its interaction with MDM2.
TP53 induces expression of CDKN1A.
CDKN1A inhibits the complex of CDK4/CDK6 + CCND1/101144860 [CCND1].
The complex of CDK4/CDK6 + CCND1/101144860 [CCND1] phosphorylates RB1.
CDKN2A has lost its interaction with the complex of CDK4/CDK6 + CCND1/101144860 [CCND1].
TP53 has lost its interaction with CDKN1A, GADD45G/GADD45B/GADD45A, BAX, BAK1, DDB2 and POLK.
E2F1/E2F2/E2F3 dissociates from RB1.
TGFB1/TGFB2/TGFB3 activates the complex of TGFBR2 + TGFBR1.
The complex of TGFBR2 + TGFBR1 activates SMAD3 by phosphorylation.
SMAD4 binds SMAD3.
MECOM activates the complex of HDAC1/HDAC2 + CTBP1/CTBP2.
MECOM/RUNX1 activates the complex of HDAC1/HDAC2 + CTBP1/CTBP2.

## Genes
PIK3CA (101143811): phosphatidylinositol 4,5-bisphosphate 3-kinase catalytic subunit alpha isoform [K00922; EC 2.7.1.153]
PIK3CD (101146434): phosphatidylinositol 4,5-bisphosphate 3-kinase catalytic subunit delta isoform isoform X1 [K00922; EC 2.7.1.153]
PIK3CB (101152123): phosphatidylinositol 4,5-bisphosphate 3-kinase catalytic subunit beta isoform [K00922; EC 2.7.1.153]
CDK4 (101147065): cyclin-dependent kinase 4 [K02089; EC 2.7.11.22]
CDK6 (109023121): cyclin-dependent kinase 6 [K02091; EC 2.7.11.22]
BAD (101151128): bcl2-associated agonist of cell death [K02158]
BAX (101152769): apoptosis regulator BAX isoform X3 [K02159]
NFKB1 (101153465): nuclear factor NF-kappa-B p105 subunit isoform X1 [K02580]
PIK3R3 (101129336): phosphatidylinositol 3-kinase regulatory subunit gamma isoform X1 [K02649]
PIK3R1 (101130978): phosphatidylinositol 3-kinase regulatory subunit alpha isoform X2 [K02649]
PIK3R2 (101135298): phosphatidylinositol 3-kinase regulatory subunit beta [K02649]
HRAS (101136425): GTPase HRas isoform X1 [K02833]
SOS1 (101130824): son of sevenless homolog 1 isoform X1 [K03099]
SOS2 (101137539): son of sevenless homolog 2 [K03099]
POLK (101137568): DNA polymerase kappa isoform X2 [K03511; EC 2.7.7.7]
GRB2 (101133976): growth factor receptor-bound protein 2 [K04364]
BRAF (101145098): serine/threonine-protein kinase B-raf isoform X1 [K04365; EC 2.7.11.1]
RAF1 (101136454): RAF proto-oncogene serine/threonine-protein kinase isoform X3 [K04366; EC 2.7.11.1]
MAP2K1 (101132391): dual specificity mitogen-activated protein kinase kinase 1 isoform X1 [K04368; EC 2.7.12.2]
MAP2K2 (101126885): dual specificity mitogen-activated protein kinase kinase 2 [K04369; EC 2.7.12.2]
MAPK3 (101135988): LOW QUALITY PROTEIN: mitogen-activated protein kinase 3 [K04371; EC 2.7.11.24]
MAPK1 (101140164): mitogen-activated protein kinase 1 [K04371; EC 2.7.11.24]
MYC (101137026): myc proto-oncogene protein [K04377]
TGFBR2 (101146131): TGF-beta receptor type-2 isoform X2 [K04388; EC 2.7.11.30]
GADD45G (101131508): growth arrest and DNA damage-inducible protein GADD45 gamma [K04402]
GADD45B (101140270): growth arrest and DNA damage-inducible protein GADD45 beta [K04402]
GADD45A (101146783): growth arrest and DNA damage-inducible protein GADD45 alpha [K04402]
CRKL (101127403): crk-like protein [K04438]
CRK (101154185): adapter molecule crk isoform X1 [K04438]
TP53 (101133524): cellular tumor antigen p53 isoform X3 [K04451]
AKT2 (101137723): RAC-beta serine/threonine-protein kinase isoform X1 [K04456; EC 2.7.11.1]
AKT3 (101138019): RAC-gamma serine/threonine-protein kinase [K04456; EC 2.7.11.1]
AKT1 (129526696): RAC-alpha serine/threonine-protein kinase [K04456; EC 2.7.11.1]
MECOM (101143561): histone-lysine N-methyltransferase MECOM isoform X6 [K04462; EC 2.1.1.367]
CHUK (101137405): inhibitor of nuclear factor kappa-B kinase subunit alpha isoform X1 [K04467; EC 2.7.11.10]
CTBP1 (101134088): C-terminal-binding protein 1 isoform X3 [K04496; EC 1.1.1.428]
CTBP2 (101145130): C-terminal-binding protein 2 isoform X2 [K04496; EC 1.1.1.428]
SMAD4 (101153595): mothers against decapentaplegic homolog 4 isoform X1 [K04501]
CCND1 (101130447): G1/S-specific cyclin-D1 [K04503]
101144860: G1/S-specific cyclin-D1 [K04503]
BCL2L1 (101142025): bcl-2-like protein 1 isoform X1 [K04570]
TGFBR1 (101128510): TGF-beta receptor type-1 [K04674; EC 2.7.11.30]
CBL (101140325): E3 ubiquitin-protein ligase CBL [K04707; EC 2.3.2.27]
NFKBIA (101128204): NF-kappa-B inhibitor alpha [K04734]
RELA (101150285): transcription factor p65 [K04735]
HDAC1 (101151959): histone deacetylase 1 isoform X1 [K06067; EC 3.5.1.98]
HDAC2 (109023024): histone deacetylase 2 isoform X1 [K06067; EC 3.5.1.98]
SHC1 (101136424): SHC-transforming protein 1 isoform X3 [K06279]
RB1 (101133237): retinoblastoma-associated protein isoform X1 [K06618]
ABL1 (101127165): tyrosine-protein kinase ABL1 isoform X2 [K06619; EC 2.7.10.2]
E2F3 (101138211): transcription factor E2F3 isoform X3 [K06620]
CDKN2A (101145463): cyclin-dependent kinase inhibitor 2A isoform X1 [K06621]
CDKN1B (101147653): cyclin-dependent kinase inhibitor 1B [K06624]
CDKN1A (101126640): cyclin-dependent kinase inhibitor 1 isoform X1 [K06625]
MDM2 (101129964): E3 ubiquitin-protein ligase Mdm2 isoform X1 [K06643; EC 2.3.2.27]
IKBKB (101141659): inhibitor of nuclear factor kappa-B kinase subunit beta isoform X1 [K07209; EC 2.7.11.10]
IKBKG (101145841): NF-kappa-B essential modulator isoform X1 [K07210]
115932121: NF-kappa-B essential modulator-like [K07210]
PTPN11 (101133729): tyrosine-protein phosphatase non-receptor type 11 isoform X1 [K07293; EC 3.1.3.48]
KRAS (101144039): GTPase KRas isoform X1 [K07827]
NRAS (101146562): GTPase NRas [K07828]
GAB2 (101148004): GRB2-associated-binding protein 2 isoform X2 [K08091]
RUNX1 (101124359): runt-related transcription factor 1 isoform X1 [K08367]
ARAF (101134493): serine/threonine-protein kinase A-Raf [K08845; EC 2.7.11.1]
BCR (101135794): breakpoint cluster region protein isoform X1 [K08878; EC 2.7.11.1]
E2F2 (129533700): transcription factor E2F2 isoform X1 [K09389]
DDB2 (101128036): DNA damage-binding protein 2 isoform X1 [K10140]
STAT5A (101134686): signal transducer and activator of transcription 5A [K11223]
STAT5B (101128930): signal transducer and activator of transcription 5B isoform X2 [K11224]
TGFB1 (101124474): transforming growth factor beta-1 proprotein isoform X2 [K13375]
TGFB2 (101125504): transforming growth factor beta-2 proprotein isoform X2 [K13376]
TGFB3 (101133741): transforming growth factor beta-3 proprotein [K13377]
BAK1 (101154455): bcl-2 homologous antagonist/killer isoform X2 [K14021]
SHC2 (101129046): SHC-transforming protein 2 [K17447]
SHC3 (101127418): SHC-transforming protein 3 isoform X2 [K17448]
SHC4 (101154420): SHC-transforming protein 4 [K17449]
E2F1 (101137595): transcription factor E2F1 [K17454]
SMAD3 (109025264): mothers against decapentaplegic homolog 3 isoform X1 [K23605]

The pathway described above: Chronic myeloid leukemia - Gorilla gorilla gorilla (western lowland gorilla)
KEGG pathway ggo05220
Class: Human Diseases > Cancer: specific types
